MapMan bin: Cell cycle organisation > mitosis and meiosis > sister chromatid separation > spindle assembly checkpoint machinery
Species: Eragrostis curvula
Database: MapMan bin assignment (PLAZA 5.0)
Identifier: 13.3.4.5
Parent bin: Cell cycle organisation > mitosis and meiosis > sister chromatid separation
Child terms with annotated genes: Cell cycle organisation > mitosis and meiosis > sister chromatid separation > spindle assembly checkpoint machinery > mitotic checkpoint kinase (BUB1) (1); Cell cycle organisation > mitosis and meiosis > sister chromatid separation > spindle assembly checkpoint machinery > checkpoint protein (BUB3) (3); Cell cycle organisation > mitosis and meiosis > sister chromatid separation > spindle assembly checkpoint machinery > checkpoint protein (MAD1) (1); Cell cycle organisation > mitosis and meiosis > sister chromatid separation > spindle assembly checkpoint machinery > checkpoint protein (MAD2) (1); Cell cycle organisation > mitosis and meiosis > sister chromatid separation > spindle assembly checkpoint machinery > checkpoint protein (MAD3/BUBR1) (3); Cell cycle organisation > mitosis and meiosis > sister chromatid separation > spindle assembly checkpoint machinery > mitotic checkpoint kinase (MPS1) (1); Cell cycle organisation > mitosis and meiosis > sister chromatid separation > spindle assembly checkpoint machinery > checkpoint protein (TANMEI) (1); Cell cycle organisation > mitosis and meiosis > sister chromatid separation > spindle assembly checkpoint machinery > checkpoint protein (RAD17) (1)

Cell cycle organisation > mitosis and meiosis > sister chromatid separation > spindle assembly checkpoint machinery > mitotic checkpoint kinase (BUB1) (1):
EJB05_12383

Cell cycle organisation > mitosis and meiosis > sister chromatid separation > spindle assembly checkpoint machinery > checkpoint protein (BUB3) (3):
EJB05_04359, EJB05_04404, EJB05_06005

Cell cycle organisation > mitosis and meiosis > sister chromatid separation > spindle assembly checkpoint machinery > checkpoint protein (MAD1) (1):
EJB05_18253

Cell cycle organisation > mitosis and meiosis > sister chromatid separation > spindle assembly checkpoint machinery > checkpoint protein (MAD2) (1):
EJB05_39000

Cell cycle organisation > mitosis and meiosis > sister chromatid separation > spindle assembly checkpoint machinery > checkpoint protein (MAD3/BUBR1) (3):
EJB05_02067 EJB05_24659 EJB05_29776

Cell cycle organisation > mitosis and meiosis > sister chromatid separation > spindle assembly checkpoint machinery > mitotic checkpoint kinase (MPS1) (1):
EJB05_04965

Cell cycle organisation > mitosis and meiosis > sister chromatid separation > spindle assembly checkpoint machinery > checkpoint protein (TANMEI) (1):
EJB05_46503

Cell cycle organisation > mitosis and meiosis > sister chromatid separation > spindle assembly checkpoint machinery > checkpoint protein (RAD17) (1):
EJB05_07259
